phaeogem Laminaria digitata MALE, a genome-scale metabolic model of Laminaria digitata: subsystems with one or two reactions (part 22 of 24)

- taurine + 2-oxoglutarate + dioxygen -> H+ + sulfite + 2-aminoacetaldehyde + succinate + CO2 in the cytosol. Taurine, 2-oxoglutarate:O2 oxidoreductase (sulfite-forming), encoded by (L_digitata_M_contig121395_2_1) or (L_digitata_M_contig73520_1_1) or (L_digitata_M_contig6718_1_1) or (L_digitata_M_contig65577_2_1) or (L_digitata_M_contig83610_1_1) or (L_digitata_M_contig82026_1_1) or (L_digitata_M_contig120123_1_1) or (L_digitata_M_contig113162_2_1 and L_digitata_M_contig43710_2_1) or (L_digitata_M_contig65577_2_1 and L_digitata_M_contig120123_1_1 and L_digitata_M_contig89978_1_1 and L_digitata_M_contig73520_1_1 and L_digitata_M_contig112996_1_1 and L_digitata_M_contig83610_1_1 and L_digitata_M_contig141851_1_1 and L_digitata_M_contig121395_2_1 and L_digitata_M_contig138045_1_1) or (L_digitata_M_contig124168_1_1) or (L_digitata_M_contig142350_1_1) or (L_digitata_M_contig155383_1_1) or (L_digitata_M_contig139930_1_1).
Subsystem: taurine degradation IV

- nitrate [cytosol] + 2 H+ [cytosol] + a menaquinol [cytosol] -> 2 H+ [extracellular] + nitrite [cytosol] + H2O [cytosol] + a menaquinone [cytosol]. RXN0-3501.cp, encoded by L_digitata_M_contig119908_1_1.
Subsystem: nitrate reduction III (dissimilatory)

- nitrate [cytosol] + 2 H+ [cytosol] + a menaquinol [cytosol] -> 2 H+ [extracellular] + nitrite [cytosol] + H2O [cytosol] + a menaquinone [cytosol]. RXN0-3501.cp, encoded by L_digitata_M_contig119908_1_1.
Subsystem: nitrate reduction VIII (dissimilatory)

- H2 + an oxidized electron carrier <-> a reduced two electron carrier in the cytosol. H2 producing hydrogenase[ambiguous], encoded by (L_digitata_M_contig118242_1_1) or (L_digitata_M_contig101001_2_1) or (L_digitata_M_contig101001_1_1).
Subsystem: hydrogen oxidation I (aerobic)

- H+ + methylglyoxal + NADPH -> hydroxyacetone + NADP+ in the cytosol. alditol:NADP+ 1-oxidoreductase, encoded by (L_digitata_M_contig1888_1_1) or (L_digitata_M_contig2969_1_1 and L_digitata_M_contig94558_1_1) or (L_digitata_M_contig90670_1_1) or (L_digitata_M_contig2969_1_1 and L_digitata_M_contig11682_1_1 and L_digitata_M_contig60108_1_1 and L_digitata_M_contig94558_1_1) or (L_digitata_M_contig15288_2_1) or (L_digitata_M_contig50399_2_1) or (L_digitata_M_contig5878_2_1) or (L_digitata_M_contig94558_1_1) or (L_digitata_M_contig11682_1_1) or (L_digitata_M_contig34944_1_1) or (L_digitata_M_contig34944_1_1 and L_digitata_M_contig50399_2_1) or (L_digitata_M_contig117486_1_1) or (L_digitata_M_contig2969_1_1 and L_digitata_M_contig60108_1_1 and L_digitata_M_contig94558_1_1) or (L_digitata_M_contig34944_1_1 and L_digitata_M_contig50399_2_1 and L_digitata_M_contig90670_1_1) or (L_digitata_M_contig60108_1_1) or (L_digitata_M_contig12844_2_1 and L_digitata_M_contig15288_2_1 and L_digitata_M_contig14638_1_1) or (L_digitata_M_contig47587_1_1).
Subsystem: methylglyoxal degradation III

- H+ + methylglyoxal + NADPH -> hydroxyacetone + NADP+ in the cytosol. alditol:NADP+ 1-oxidoreductase, encoded by (L_digitata_M_contig1888_1_1) or (L_digitata_M_contig2969_1_1 and L_digitata_M_contig94558_1_1) or (L_digitata_M_contig90670_1_1) or (L_digitata_M_contig2969_1_1 and L_digitata_M_contig11682_1_1 and L_digitata_M_contig60108_1_1 and L_digitata_M_contig94558_1_1) or (L_digitata_M_contig15288_2_1) or (L_digitata_M_contig50399_2_1) or (L_digitata_M_contig5878_2_1) or (L_digitata_M_contig94558_1_1) or (L_digitata_M_contig11682_1_1) or (L_digitata_M_contig34944_1_1) or (L_digitata_M_contig34944_1_1 and L_digitata_M_contig50399_2_1) or (L_digitata_M_contig117486_1_1) or (L_digitata_M_contig2969_1_1 and L_digitata_M_contig60108_1_1 and L_digitata_M_contig94558_1_1) or (L_digitata_M_contig34944_1_1 and L_digitata_M_contig50399_2_1 and L_digitata_M_contig90670_1_1) or (L_digitata_M_contig60108_1_1) or (L_digitata_M_contig12844_2_1 and L_digitata_M_contig15288_2_1 and L_digitata_M_contig14638_1_1) or (L_digitata_M_contig47587_1_1).
Subsystem: detoxification of reactive carbonyls in chloroplasts

- acetyl-CoA + a [carboxyl-carrier protein dimer]-N6-carboxybiotinyl-L-lysine -> malonyl-CoA + a [biotin carboxyl-carrier-protein dimer]-N6-biotinyl-L-lysine in the cytosol. RXN0-5055, encoded by (L_digitata_M_contig79320_1_1 and L_digitata_M_contig22254_1_1) or (L_digitata_M_contig8924_1_4 and L_digitata_M_contig46360_1_1 and L_digitata_M_contig30842_1_1 and L_digitata_M_contig42120_1_1 and L_digitata_M_contig52445_1_1 and L_digitata_M_contig94032_1_1) or (L_digitata_M_contig8061_1_1) or (L_digitata_M_contig35375_1_1) or (L_digitata_M_contig7130_1_1) or (L_digitata_M_contig4707_1_1 and L_digitata_M_contig7191_3_1 and L_digitata_M_contig140318_1_1 and L_digitata_M_contig71370_1_1 and L_digitata_M_contig141427_1_1 and L_digitata_M_contig126027_1_1) or (L_digitata_M_contig4116_1_2) or (L_digitata_M_contig75203_1_1 and L_digitata_M_contig88356_1_1 and L_digitata_M_contig98604_1_1) or (L_digitata_M_contig72689_1_1 and L_digitata_M_contig55011_1_1) or (L_digitata_M_contig84494_1_1) or (L_digitata_M_contig4707_2_1) or (L_digitata_M_contig22254_1_1) or (L_digitata_M_contig46360_1_1 and L_digitata_M_contig52445_1_1 and L_digitata_M_contig30842_1_1) or (L_digitata_M_contig88356_1_1) or (L_digitata_M_contig16293_1_1) or (L_digitata_M_contig46360_1_1 and L_digitata_M_contig30842_1_1) or (L_digitata_M_contig105381_1_1) or (L_digitata_M_contig71370_1_1 and L_digitata_M_contig7191_3_1) or (L_digitata_M_contig75203_1_1) or (L_digitata_M_contig126027_1_1) or (L_digitata_M_contig25464_1_1) or (L_digitata_M_contig139116_1_1 and L_digitata_M_contig90051_2_1 and L_digitata_M_contig104653_2_1 and L_digitata_M_contig104847_1_1) or (L_digitata_M_contig6941_1_1) or (L_digitata_M_contig140318_1_1 and L_digitata_M_contig4707_1_1) or (L_digitata_M_contig7191_3_1) or (L_digitata_M_contig6941_2_2) or (L_digitata_M_contig126858_1_1 and L_digitata_M_contig104499_2_1) or (L_digitata_M_contig73812_1_1 and L_digitata_M_contig62412_1_1 and L_digitata_M_contig4707_2_1) or (L_digitata_M_contig16293_2_1) or (L_digitata_M_contig52390_1_1) or (L_digitata_M_contig29157_1_1) or (L_digitata_M_contig29157_2_1) or (L_digitata_M_contig30842_1_1) or (L_digitata_M_contig75203_1_1 and L_digitata_M_contig88356_1_1) or (L_digitata_M_contig50759_2_1) or (L_digitata_M_contig4116_1_2 and L_digitata_M_contig29157_2_1) or (L_digitata_M_contig34551_2_1 and L_digitata_M_contig43431_1_2) or (L_digitata_M_contig72689_1_1 and L_digitata_M_contig55011_1_1 and L_digitata_M_contig25464_1_1 and L_digitata_M_contig7130_1_1) or (L_digitata_M_contig141427_1_1 and L_digitata_M_contig126027_1_1) or (L_digitata_M_contig5721_1_2) or (L_digitata_M_contig140180_1_1) or (L_digitata_M_contig4707_1_1 and L_digitata_M_contig7191_3_1 and L_digitata_M_contig140318_1_1 and L_digitata_M_contig62412_1_1 and L_digitata_M_contig73812_1_1 and L_digitata_M_contig71370_1_1 and L_digitata_M_contig141427_1_1 and L_digitata_M_contig126027_1_1 and L_digitata_M_contig4707_2_1) or (L_digitata_M_contig52220_1_1 and L_digitata_M_contig16293_2_1 and L_digitata_M_contig8061_1_1 and L_digitata_M_contig68083_1_1 and L_digitata_M_contig4116_1_2 and L_digitata_M_contig31595_1_1 and L_digitata_M_contig30842_1_1 and L_digitata_M_contig42120_1_1 and L_digitata_M_contig76845_1_1 and L_digitata_M_contig52445_1_1 and L_digitata_M_contig16293_1_1 and L_digitata_M_contig94032_1_1 and L_digitata_M_contig50759_2_1 and L_digitata_M_contig31595_2_1 and L_digitata_M_contig35134_2_1 and L_digitata_M_contig84494_1_1 and L_digitata_M_contig43923_1_1 and L_digitata_M_contig57908_1_1 and L_digitata_M_contig46360_1_1 and L_digitata_M_contig29157_2_1 and L_digitata_M_contig29157_1_1 and L_digitata_M_contig52390_1_1 and L_digitata_M_contig8924_1_4 and L_digitata_M_contig73032_1_1 and L_digitata_M_contig51521_1_1 and L_digitata_M_contig6941_2_2) or (L_digitata_M_contig55011_1_1 and L_digitata_M_contig25464_1_1 and L_digitata_M_contig72689_1_1 and L_digitata_M_contig6941_1_1 and L_digitata_M_contig7130_1_1) or (L_digitata_M_contig8924_1_4) or (L_digitata_M_contig8157_4_1) or (L_digitata_M_contig71370_1_1) or (L_digitata_M_contig42120_1_1) or (L_digitata_M_contig72689_1_1) or (L_digitata_M_contig31314_1_1) or (L_digitata_M_contig52445_1_1) or (L_digitata_M_contig94032_1_1) or (L_digitata_M_contig46360_1_1) or (L_digitata_M_contig139302_1_1 and L_digitata_M_contig117930_1_1) or (L_digitata_M_contig126858_1_1) or (L_digitata_M_contig14734_6_1) or (L_digitata_M_contig50759_2_1 and L_digitata_M_contig52390_1_1) or (L_digitata_M_contig103478_1_1) or (L_digitata_M_contig148700_1_1).
Subsystem: candicidin biosynthesis

- ADP-L-glycero-β-D-manno-heptose + α-Hep-(1→5)-[α-Kdo-(2→4)]-α-Kdo-(2→6)-lipid A (E. coli) -> α-Hep-(1→3)-α-Hep-(1→5)-[α-Kdo-(2→4)]-α-Kdo-(2→6)-lipid A (E. coli) + ADP + H+ in the cytosol. heptosyltransferase II (LPS core synthesis), encoded by (L_digitata_M_contig86840_2_1) or (L_digitata_M_contig55474_2_1).
Subsystem: lipid A-core biosynthesis (Salmonella)

- ADP-L-glycero-β-D-manno-heptose + α-Hep-(1→5)-[α-Kdo-(2→4)]-α-Kdo-(2→6)-lipid A (E. coli) -> α-Hep-(1→3)-α-Hep-(1→5)-[α-Kdo-(2→4)]-α-Kdo-(2→6)-lipid A (E. coli) + ADP + H+ in the cytosol. heptosyltransferase II (LPS core synthesis), encoded by (L_digitata_M_contig86840_2_1) or (L_digitata_M_contig55474_2_1).
- UDP-α-D-glucose + galactosyl-(glucosyl)2-(heptosyl)3-Kdo2-lipid A-bisphosphate (E. coli) -> galactosyl-(glucosyl)3-(heptosyl)3-Kdo2-lipid A-bisphosphate (E. coli) + UDP + H+ in the cytosol. RXN0-5126, encoded by L_digitata_M_contig144832_1_1.
Subsystem: lipid A-core biosynthesis (E. coli K-12)

- a [lipoyl-carrier protein]-L-lysine + octanoate + ATP -> a [lipoyl-carrier protein] N6-octanoyl-L-lysine + AMP + diphosphate + H+ in the cytosol. RXN0-5098, encoded by (L_digitata_M_contig874_2_1 and L_digitata_M_contig4553_1_1 and L_digitata_M_contig10032_1_1 and L_digitata_M_contig3992_1_1 and L_digitata_M_contig14589_1_1 and L_digitata_M_contig20351_1_1) or (L_digitata_M_contig1269_12_1) or (L_digitata_M_contig2534_2_1) or (L_digitata_M_contig4553_1_1 and L_digitata_M_contig14589_1_1 and L_digitata_M_contig20351_1_1) or (L_digitata_M_contig2961_1_1) or (L_digitata_M_contig14899_1_1 and L_digitata_M_contig14899_2_1) or (L_digitata_M_contig19515_1_1) or (L_digitata_M_contig874_2_1 and L_digitata_M_contig2961_1_1 and L_digitata_M_contig4553_1_1 and L_digitata_M_contig10032_1_1 and L_digitata_M_contig1269_12_1 and L_digitata_M_contig2534_2_1 and L_digitata_M_contig3992_1_1 and L_digitata_M_contig14589_1_1 and L_digitata_M_contig20351_1_1) or (L_digitata_M_contig2266_2_2) or (L_digitata_M_contig43386_1_1 and L_digitata_M_contig110293_2_1 and L_digitata_M_contig56035_1_1 and L_digitata_M_contig20599_3_1 and L_digitata_M_contig64723_2_1 and L_digitata_M_contig35622_3_1 and L_digitata_M_contig28942_2_1 and L_digitata_M_contig19067_1_1 and L_digitata_M_contig114676_1_1 and L_digitata_M_contig46638_1_1) or (L_digitata_M_contig22135_2_4 and L_digitata_M_contig49734_2_1 and L_digitata_M_contig18551_1_1) or (L_digitata_M_contig4553_1_1 and L_digitata_M_contig10032_1_1 and L_digitata_M_contig3992_1_1 and L_digitata_M_contig14589_1_1 and L_digitata_M_contig20351_1_1) or (L_digitata_M_contig3992_1_1 and L_digitata_M_contig10032_1_1) or (L_digitata_M_contig8322_1_1) or (L_digitata_M_contig94592_1_1) or (L_digitata_M_contig3383_1_1) or (L_digitata_M_contig25030_1_1) or (L_digitata_M_contig145321_1_1) or (L_digitata_M_contig10088_1_1).
- 2 S-adenosyl-L-methionine + a [lipoyl-carrier protein] N6-octanoyl-L-lysine + an [Fe-S] cluster scaffold protein carrying a [4Fe-4S]+2 cluster + 6 H+ + 2 a reduced ferredoxin [iron-sulfur] cluster -> 4 Fe2+ + 2 an oxidized ferredoxin [iron-sulfur] cluster + a [lipoyl-carrier protein]-N6-[(R)-dihydrolipoyl]-L-lysine + 2 5'-deoxyadenosine + 2 L-methionine + an [Fe-S] cluster scaffold protein + 2 S2- in the cytosol. LS, encoded by (L_digitata_M_contig24625_1_1) or (L_digitata_M_contig141131_1_1 and L_digitata_M_contig86838_2_1) or (L_digitata_M_contig84783_1_1) or (L_digitata_M_contig2411_8_1) or (L_digitata_M_contig434_8_1 and L_digitata_M_contig6111_1_1) or (L_digitata_M_contig18503_1_1) or (L_digitata_M_contig41285_1_1) or (L_digitata_M_contig16531_1_1) or (L_digitata_M_contig2411_8_1 and L_digitata_M_contig4270_1_5 and L_digitata_M_contig21687_1_1) or (L_digitata_M_contig134469_1_1 and L_digitata_M_contig91477_1_1) or (L_digitata_M_contig35118_1_1) or (L_digitata_M_contig10088_1_1) or (L_digitata_M_contig21687_1_1) or (L_digitata_M_contig6111_1_1) or (L_digitata_M_contig86838_2_1 and L_digitata_M_contig141131_1_1 and L_digitata_M_contig134469_1_1 and L_digitata_M_contig80630_1_1 and L_digitata_M_contig91477_1_1) or (L_digitata_M_contig35118_1_1 and L_digitata_M_contig16531_1_1 and L_digitata_M_contig24625_1_1) or (L_digitata_M_contig65181_2_1).
Subsystem: lipoate biosynthesis and incorporation II

- carbamate + 2 H+ -> CO2 + ammonium in the cytosol. cyanase, no gene assigned.
- hydrogencarbonate + H+ <-> CO2 + H2O in the cytosol. Carbonic acid hydro-lyase, encoded by (L_digitata_M_contig22410_1_1 and L_digitata_M_contig39265_1_1 and L_digitata_M_contig7943_1_1 and L_digitata_M_contig19256_2_1 and L_digitata_M_contig31259_1_1) or (L_digitata_M_contig63608_1_1) or (L_digitata_M_contig9030_1_1) or (L_digitata_M_contig25980_1_1) or (L_digitata_M_contig6368_1_1 and L_digitata_M_contig204_1_1 and L_digitata_M_contig1214_1_1) or (L_digitata_M_contig119906_1_1) or (L_digitata_M_contig52363_1_1) or (L_digitata_M_contig22410_1_1 and L_digitata_M_contig19256_2_1 and L_digitata_M_contig39265_1_1) or (L_digitata_M_contig6368_1_1 and L_digitata_M_contig22410_1_1 and L_digitata_M_contig204_1_1 and L_digitata_M_contig39265_1_1 and L_digitata_M_contig697_1_1 and L_digitata_M_contig1214_1_1 and L_digitata_M_contig7943_1_1 and L_digitata_M_contig25980_1_1 and L_digitata_M_contig119906_1_1 and L_digitata_M_contig19256_2_1 and L_digitata_M_contig31259_1_1) or (L_digitata_M_contig52556_1_1) or (L_digitata_M_contig6368_1_1 and L_digitata_M_contig22410_1_1 and L_digitata_M_contig204_1_1 and L_digitata_M_contig39265_1_1 and L_digitata_M_contig697_1_1 and L_digitata_M_contig1214_1_1 and L_digitata_M_contig7943_1_1 and L_digitata_M_contig25980_1_1 and L_digitata_M_contig19256_2_1 and L_digitata_M_contig31259_1_1) or (L_digitata_M_contig9030_1_1 and L_digitata_M_contig63608_1_1) or (L_digitata_M_contig129014_1_1).
Subsystem: cyanate degradation

- carbamate + 2 H+ -> CO2 + ammonium in the cytosol. cyanase, no gene assigned.
- ATP + urea + CO2 + H2O -> 2 H+ + ADP + phosphate + urea-1-carboxylate in the cytosol. Urea carboxylase, encoded by L_digitata_M_contig135524_1_1.
Subsystem: urea degradation I

- L-alanyl-γ-D-glutamyl-meso-2,6-diaminopimeloyl-D-alanine + H2O -> L-alanyl-γ-D-glutamyl-meso-diaminopimelate + D-alanine in the cytosol. L-lysyl-D-alanine carboxypeptidase, encoded by (L_digitata_M_contig154993_1_1) or (L_digitata_M_contig149072_1_1).
- L-alanyl-D-glutamate <-> L-alanyl-L-glutamate in the cytosol. L-alanyl-gamma-glutamate epimerase, encoded by (L_digitata_M_contig73375_2_1 and L_digitata_M_contig149198_1_1) or (L_digitata_M_contig73375_1_1) or (L_digitata_M_contig86424_1_1).
Subsystem: muropeptide degradation

- a ubiquinone + sn-glycerol 3-phosphate -> a ubiquinol + glycerone phosphate in the cytosol. sn-glycerol 3-phosphate:ubiquinone oxidoreductase, encoded by (L_digitata_M_contig20482_2_1 and L_digitata_M_contig7953_1_1) or (L_digitata_M_contig15976_1_1) or (L_digitata_M_contig20482_2_1 and L_digitata_M_contig7953_1_1 and L_digitata_M_contig20406_1_1) or (L_digitata_M_contig3338_2_2) or (L_digitata_M_contig83134_1_1 and L_digitata_M_contig133293_1_1 and L_digitata_M_contig36718_1_1 and L_digitata_M_contig7953_1_1 and L_digitata_M_contig20482_2_1 and L_digitata_M_contig20406_1_1) or (L_digitata_M_contig20406_1_1) or (L_digitata_M_contig7953_1_1) or (L_digitata_M_contig47275_1_1) or (L_digitata_M_contig20482_2_1) or (L_digitata_M_contig83134_1_1) or (L_digitata_M_contig21759_2_1 and L_digitata_M_contig15976_1_1) or (L_digitata_M_contig133293_1_1 and L_digitata_M_contig83134_1_1) or (L_digitata_M_contig36718_1_1) or (L_digitata_M_contig147618_1_1) or (L_digitata_M_contig98525_1_1) or (L_digitata_M_contig71863_2_1).
Subsystem: glycerol-3-phosphate to cytochrome bo oxidase electron transfer

- 2 a ubiquinol [cytosol] + dioxygen [cytosol] + 4 H+ [cytosol] -> 2 a ubiquinone [cytosol] + 4 H+ [extracellular] + 2 H2O [cytosol]. cytochrome oxidase bd, encoded by (L_digitata_M_contig146046_2_1) or (L_digitata_M_contig123293_2_1).
- a ubiquinone + NADH + H+ -> a ubiquinol + NAD+ in the cytosol. NADH dehydrogenase (ubiquinone), encoded by (L_digitata_M_contig3404_5_1) or (L_digitata_M_contig5694_2_1) or (L_digitata_M_contig96134_2_1 and L_digitata_M_contig127662_1_1 and L_digitata_M_contig139375_1_1) or (L_digitata_M_contig6393_1_1) or (L_digitata_M_contig74095_1_1) or (L_digitata_M_contig11243_1_1) or (L_digitata_M_contig128639_1_1) or (L_digitata_M_contig1854_3_1 and L_digitata_M_contig1854_2_1 and L_digitata_M_contig148814_1_1) or (L_digitata_M_contig11488_2_1) or (L_digitata_M_contig4651_2_1) or (L_digitata_M_contig1330_6_1) or (L_digitata_M_contig155718_1_1) or (L_digitata_M_contig1129_2_1) or (L_digitata_M_contig166_1_1) or (L_digitata_M_contig71119_2_1) or (L_digitata_M_contig137363_1_1) or (L_digitata_M_contig154395_1_1 and L_digitata_M_contig112190_1_1) or (L_digitata_M_contig57361_2_1 and L_digitata_M_contig142435_1_1) or (L_digitata_M_contig928_10_1) or (L_digitata_M_contig7726_2_1) or (L_digitata_M_contig375_1_1) or (L_digitata_M_contig117285_2_1 and L_digitata_M_contig100921_2_1) or (L_digitata_M_contig375_6_1) or (L_digitata_M_contig74311_1_1) or (L_digitata_M_contig108825_2_1) or (L_digitata_M_contig46611_3_1 and L_digitata_M_contig71565_2_1) or (L_digitata_M_contig154395_1_1) or (L_digitata_M_contig150728_1_1) or (L_digitata_M_contig149883_1_1 and L_digitata_M_contig93613_1_1 and L_digitata_M_contig123318_1_1 and L_digitata_M_contig71565_3_1) or (L_digitata_M_contig17139_1_1 and L_digitata_M_contig90576_1_1) or (L_digitata_M_contig110353_2_1) or (L_digitata_M_contig128334_1_1 and L_digitata_M_contig7726_2_1 and L_digitata_M_contig124555_1_1) or (L_digitata_M_contig109623_1_1) or (L_digitata_M_contig147179_1_1).
Subsystem: NADH to cytochrome bd oxidase electron transfer II

- 2 a ubiquinol [cytosol] + dioxygen [cytosol] + 4 H+ [cytosol] -> 2 a ubiquinone [cytosol] + 4 H+ [extracellular] + 2 H2O [cytosol]. cytochrome oxidase bd, encoded by (L_digitata_M_contig146046_2_1) or (L_digitata_M_contig123293_2_1).
- a ubiquinone + succinate -> a ubiquinol + fumarate in the cytosol. succinate dehydrogenase (irreversible), encoded by (L_digitata_M_contig53596_2_1 and L_digitata_M_contig119090_1_1 and L_digitata_M_contig41460_1_1 and L_digitata_M_contig135518_1_1 and L_digitata_M_contig109700_1_1 and L_digitata_M_contig21900_1_1 and L_digitata_M_contig75094_1_1 and L_digitata_M_contig41460_4_1 and L_digitata_M_contig39474_1_1 and L_digitata_M_contig55097_1_1 and L_digitata_M_contig126334_1_1 and L_digitata_M_contig48607_1_2 and L_digitata_M_contig70260_1_1) or (L_digitata_M_contig71137_1_1) or (L_digitata_M_contig38492_1_1) or (L_digitata_M_contig19844_1_1) or (L_digitata_M_contig70260_1_1) or (L_digitata_M_contig48607_1_2 and L_digitata_M_contig41460_4_1 and L_digitata_M_contig119090_1_1) or (L_digitata_M_contig21900_1_1) or (L_digitata_M_contig48607_1_2 and L_digitata_M_contig41460_4_1 and L_digitata_M_contig41460_1_1 and L_digitata_M_contig119090_1_1) or (L_digitata_M_contig19844_1_1 and L_digitata_M_contig55097_2_1 and L_digitata_M_contig51649_2_1) or (L_digitata_M_contig143403_1_1 and L_digitata_M_contig95714_1_1 and L_digitata_M_contig150304_1_1 and L_digitata_M_contig38492_1_1) or (L_digitata_M_contig48607_1_2) or (L_digitata_M_contig119090_1_1 and L_digitata_M_contig41460_4_1) or (L_digitata_M_contig55097_2_1 and L_digitata_M_contig51649_2_1) or (L_digitata_M_contig41460_1_1) or (L_digitata_M_contig143403_1_1) or (L_digitata_M_contig126334_1_1 and L_digitata_M_contig135518_1_1 and L_digitata_M_contig39474_1_1 and L_digitata_M_contig75094_1_1) or (L_digitata_M_contig150304_1_1) or (L_digitata_M_contig18721_4_1) or (L_digitata_M_contig143403_1_1 and L_digitata_M_contig95714_1_1 and L_digitata_M_contig150304_1_1) or (L_digitata_M_contig55097_1_1) or (L_digitata_M_contig109984_1_1 and L_digitata_M_contig142406_1_1) or (L_digitata_M_contig126334_1_1) or (L_digitata_M_contig92667_1_1) or (L_digitata_M_contig133948_1_1) or (L_digitata_M_contig134261_1_1) or (L_digitata_M_contig124456_1_1) or (L_digitata_M_contig103508_1_1) or (L_digitata_M_contig153080_1_1).
Subsystem: succinate to cytochrome bd oxidase electron transfer

- succinate semialdehyde + NAD(P)+ + H2O -> NAD(P)H + succinate + 2 H+ in the cytosol. Succinate-semialdehyde:NAD+ oxidoreductase, encoded by (L_digitata_M_contig99844_1_1 and L_digitata_M_contig61574_1_1) or (L_digitata_M_contig4764_2_1) or (L_digitata_M_contig61574_1_1) or (L_digitata_M_contig99844_1_1) or (L_digitata_M_contig141284_1_1 and L_digitata_M_contig92155_1_1 and L_digitata_M_contig99844_1_1 and L_digitata_M_contig61574_1_1 and L_digitata_M_contig117512_1_1 and L_digitata_M_contig113303_1_1 and L_digitata_M_contig46734_1_1) or (L_digitata_M_contig128200_1_1) or (L_digitata_M_contig64112_1_1) or (L_digitata_M_contig43815_3_1) or (L_digitata_M_contig154741_2_1).
Subsystem: 4-aminobutanoate degradation III

- α-L-fucopyranose <-> β-L-fucopyranose in the cytosol. RXN0-5298, encoded by L_digitata_M_contig1492_9_1.
Subsystem: L-fucose degradation II

- a ubiquinone + NADH + H+ -> a ubiquinol + NAD+ in the cytosol. NADH dehydrogenase (ubiquinone), encoded by (L_digitata_M_contig3404_5_1) or (L_digitata_M_contig5694_2_1) or (L_digitata_M_contig96134_2_1 and L_digitata_M_contig127662_1_1 and L_digitata_M_contig139375_1_1) or (L_digitata_M_contig6393_1_1) or (L_digitata_M_contig74095_1_1) or (L_digitata_M_contig11243_1_1) or (L_digitata_M_contig128639_1_1) or (L_digitata_M_contig1854_3_1 and L_digitata_M_contig1854_2_1 and L_digitata_M_contig148814_1_1) or (L_digitata_M_contig11488_2_1) or (L_digitata_M_contig4651_2_1) or (L_digitata_M_contig1330_6_1) or (L_digitata_M_contig155718_1_1) or (L_digitata_M_contig1129_2_1) or (L_digitata_M_contig166_1_1) or (L_digitata_M_contig71119_2_1) or (L_digitata_M_contig137363_1_1) or (L_digitata_M_contig154395_1_1 and L_digitata_M_contig112190_1_1) or (L_digitata_M_contig57361_2_1 and L_digitata_M_contig142435_1_1) or (L_digitata_M_contig928_10_1) or (L_digitata_M_contig7726_2_1) or (L_digitata_M_contig375_1_1) or (L_digitata_M_contig117285_2_1 and L_digitata_M_contig100921_2_1) or (L_digitata_M_contig375_6_1) or (L_digitata_M_contig74311_1_1) or (L_digitata_M_contig108825_2_1) or (L_digitata_M_contig46611_3_1 and L_digitata_M_contig71565_2_1) or (L_digitata_M_contig154395_1_1) or (L_digitata_M_contig150728_1_1) or (L_digitata_M_contig149883_1_1 and L_digitata_M_contig93613_1_1 and L_digitata_M_contig123318_1_1 and L_digitata_M_contig71565_3_1) or (L_digitata_M_contig17139_1_1 and L_digitata_M_contig90576_1_1) or (L_digitata_M_contig110353_2_1) or (L_digitata_M_contig128334_1_1 and L_digitata_M_contig7726_2_1 and L_digitata_M_contig124555_1_1) or (L_digitata_M_contig109623_1_1) or (L_digitata_M_contig147179_1_1).
- a ubiquinol [cytosol] + 2 H+ [cytosol] + nitrate [cytosol] -> a ubiquinone [cytosol] + 2 H+ [extracellular] + nitrite [cytosol] + H2O [cytosol]. RXN0-7124, encoded by L_digitata_M_contig119908_1_1.
Subsystem: nitrate reduction VIIIb (dissimilatory)

- a ubiquinone + NADH + H+ -> a ubiquinol + NAD+ in the cytosol. NADH dehydrogenase (ubiquinone), encoded by (L_digitata_M_contig3404_5_1) or (L_digitata_M_contig5694_2_1) or (L_digitata_M_contig96134_2_1 and L_digitata_M_contig127662_1_1 and L_digitata_M_contig139375_1_1) or (L_digitata_M_contig6393_1_1) or (L_digitata_M_contig74095_1_1) or (L_digitata_M_contig11243_1_1) or (L_digitata_M_contig128639_1_1) or (L_digitata_M_contig1854_3_1 and L_digitata_M_contig1854_2_1 and L_digitata_M_contig148814_1_1) or (L_digitata_M_contig11488_2_1) or (L_digitata_M_contig4651_2_1) or (L_digitata_M_contig1330_6_1) or (L_digitata_M_contig155718_1_1) or (L_digitata_M_contig1129_2_1) or (L_digitata_M_contig166_1_1) or (L_digitata_M_contig71119_2_1) or (L_digitata_M_contig137363_1_1) or (L_digitata_M_contig154395_1_1 and L_digitata_M_contig112190_1_1) or (L_digitata_M_contig57361_2_1 and L_digitata_M_contig142435_1_1) or (L_digitata_M_contig928_10_1) or (L_digitata_M_contig7726_2_1) or (L_digitata_M_contig375_1_1) or (L_digitata_M_contig117285_2_1 and L_digitata_M_contig100921_2_1) or (L_digitata_M_contig375_6_1) or (L_digitata_M_contig74311_1_1) or (L_digitata_M_contig108825_2_1) or (L_digitata_M_contig46611_3_1 and L_digitata_M_contig71565_2_1) or (L_digitata_M_contig154395_1_1) or (L_digitata_M_contig150728_1_1) or (L_digitata_M_contig149883_1_1 and L_digitata_M_contig93613_1_1 and L_digitata_M_contig123318_1_1 and L_digitata_M_contig71565_3_1) or (L_digitata_M_contig17139_1_1 and L_digitata_M_contig90576_1_1) or (L_digitata_M_contig110353_2_1) or (L_digitata_M_contig128334_1_1 and L_digitata_M_contig7726_2_1 and L_digitata_M_contig124555_1_1) or (L_digitata_M_contig109623_1_1) or (L_digitata_M_contig147179_1_1).
Subsystem: NADH to cytochrome bo oxidase electron transfer II

- MoO2-molybdopterin cofactor + CTP + H+ -> cytidylyl molybdenum cofactor (dioxo) + diphosphate in the cytosol. CTP:molybdenum cofactor cytidylyltransferase, encoded by L_digitata_M_contig64824_1_1 and L_digitata_M_contig143124_1_1 and L_digitata_M_contig100764_1_1.
Subsystem: cytidylyl molybdenum cofactor biosynthesis

- prenyl diphosphate + an adenosine37 in tRNA -> N6-(3-methylbut-2-en-1-yl)-adenosine37 in tRNA + diphosphate in the cytosol. IPP transferase, encoded by (L_digitata_M_contig3991_1_2) or (L_digitata_M_contig105865_2_1) or (L_digitata_M_contig62612_2_1).
Subsystem: cis-zeatin biosynthesis

- 5-phospho-α-D-ribose 1,2-cyclic phosphate + H2O -> H+ + α-D-ribose 1,5-bisphosphate in the cytosol. phosphoribosyl 1,2-cyclic phosphodiesterase, encoded by (L_digitata_M_contig66310_1_1 and L_digitata_M_contig20511_1_1 and L_digitata_M_contig42543_1_1) or (L_digitata_M_contig2069_1_4 and L_digitata_M_contig1255_2_1) or (L_digitata_M_contig20511_1_1) or (L_digitata_M_contig57043_2_1).
- α-D-ribose-1-methylphosphonate-5-triphosphate + H2O -> α-D-ribose-1-methylphosphonate 5-phosphate + diphosphate + H+ in the cytosol. RXN0-6733, encoded by L_digitata_M_contig109314_1_1.
Subsystem: methylphosphonate degradation I

- α-D-ribose-1-methylphosphonate-5-triphosphate + H2O -> α-D-ribose-1-methylphosphonate 5-phosphate + diphosphate + H+ in the cytosol. RXN0-6733, encoded by L_digitata_M_contig109314_1_1.
Subsystem: methylphosphonate degradation II

- a ubiquinone + L-proline -> a ubiquinol + H+ + (S)-1-pyrroline-5-carboxylate in the cytosol. RXN0-7008, encoded by (L_digitata_M_contig32236_3_1 and L_digitata_M_contig93563_1_1) or (L_digitata_M_contig100644_2_1) or (L_digitata_M_contig124733_1_1) or (L_digitata_M_contig3123_1_2).
Subsystem: proline to cytochrome bo oxidase electron transfer

- H+ + 3-dehydro-L-gulonate 6-phosphate -> L-xylulose 5-phosphate + CO2 in the cytosol. 3-dehydro-L-gulonate-6-phosphate carboxy-lyase, encoded by L_digitata_M_contig140912_2_1.
Subsystem: L-ascorbate degradation I (bacterial, anaerobic)

- xanthine + NAD+ + H2O <-> urate + NADH + H+ in the cytosol. xanthine:NAD+ oxidoreductase, encoded by (L_digitata_M_contig18241_2_1 and L_digitata_M_contig24663_1_1 and L_digitata_M_contig24663_2_1 and L_digitata_M_contig7861_2_1) or (L_digitata_M_contig18241_2_1) or (L_digitata_M_contig94852_2_1 and L_digitata_M_contig146166_1_1) or (L_digitata_M_contig7861_1_2) or (L_digitata_M_contig83377_1_1 and L_digitata_M_contig93797_1_1 and L_digitata_M_contig101008_1_1) or (L_digitata_M_contig13880_2_1) or (L_digitata_M_contig51509_1_1) or (L_digitata_M_contig24663_2_1) or (L_digitata_M_contig7861_2_1) or (L_digitata_M_contig13880_1_1) or (L_digitata_M_contig24663_1_1 and L_digitata_M_contig24663_2_1) or (L_digitata_M_contig64701_1_1 and L_digitata_M_contig110079_1_1) or (L_digitata_M_contig41882_1_1 and L_digitata_M_contig83918_1_1 and L_digitata_M_contig123189_1_1 and L_digitata_M_contig54288_1_1 and L_digitata_M_contig129168_1_1 and L_digitata_M_contig125719_1_1 and L_digitata_M_contig155212_1_1 and L_digitata_M_contig128280_1_1 and L_digitata_M_contig58378_1_1 and L_digitata_M_contig109786_1_1 and L_digitata_M_contig93333_2_1 and L_digitata_M_contig124342_1_1 and L_digitata_M_contig98929_1_1 and L_digitata_M_contig86576_1_1 and L_digitata_M_contig127011_1_1 and L_digitata_M_contig95763_1_1 and L_digitata_M_contig110079_1_1 and L_digitata_M_contig65086_1_1 and L_digitata_M_contig138115_1_1 and L_digitata_M_contig72572_1_1 and L_digitata_M_contig41326_1_1 and L_digitata_M_contig103894_2_1 and L_digitata_M_contig116269_1_1 and L_digitata_M_contig39058_1_1 and L_digitata_M_contig72242_1_1 and L_digitata_M_contig86527_1_1 and L_digitata_M_contig127141_1_1 and L_digitata_M_contig98858_1_1 and L_digitata_M_contig64701_1_1 and L_digitata_M_contig118500_1_1 and L_digitata_M_contig80250_1_1 and L_digitata_M_contig68199_1_1 and L_digitata_M_contig102197_1_1 and L_digitata_M_contig118824_1_1 and L_digitata_M_contig81400_3_1 and L_digitata_M_contig110091_1_1 and L_digitata_M_contig86477_2_1 and L_digitata_M_contig86776_1_1 and L_digitata_M_contig73233_1_1 and L_digitata_M_contig75445_2_1 and L_digitata_M_contig124716_1_1 and L_digitata_M_contig92162_1_1) or (L_digitata_M_contig116618_1_1 and L_digitata_M_contig92610_1_1) or (L_digitata_M_contig18241_1_1 and L_digitata_M_contig18241_2_1 and L_digitata_M_contig24663_2_1 and L_digitata_M_contig24663_1_1 and L_digitata_M_contig51509_1_1 and L_digitata_M_contig7861_2_1) or (L_digitata_M_contig103894_2_1) or (L_digitata_M_contig69126_1_1 and L_digitata_M_contig94781_2_1 and L_digitata_M_contig83733_1_1 and L_digitata_M_contig96462_1_1 and L_digitata_M_contig13880_2_1 and L_digitata_M_contig145963_2_1 and L_digitata_M_contig103684_1_1 and L_digitata_M_contig140922_1_1 and L_digitata_M_contig83046_1_1) or (L_digitata_M_contig57387_1_1 and L_digitata_M_contig71101_2_1 and L_digitata_M_contig94716_1_1 and L_digitata_M_contig153434_1_1 and L_digitata_M_contig3499_2_1 and L_digitata_M_contig85880_1_1) or (L_digitata_M_contig18241_1_1).
- xanthine + dioxygen + H2O -> urate + hydrogen peroxide in the cytosol. Xanthine:oxygen oxidoreductase, encoded by (L_digitata_M_contig18241_2_1 and L_digitata_M_contig24663_1_1 and L_digitata_M_contig24663_2_1 and L_digitata_M_contig7861_2_1) or (L_digitata_M_contig7861_1_2) or (L_digitata_M_contig7861_2_1) or (L_digitata_M_contig24663_2_1) or (L_digitata_M_contig13880_2_1) or (L_digitata_M_contig18241_2_1) or (L_digitata_M_contig116618_1_1 and L_digitata_M_contig92610_1_1) or (L_digitata_M_contig13880_1_1) or (L_digitata_M_contig57387_1_1 and L_digitata_M_contig71101_2_1 and L_digitata_M_contig94716_1_1 and L_digitata_M_contig153434_1_1 and L_digitata_M_contig3499_2_1 and L_digitata_M_contig85880_1_1) or (L_digitata_M_contig18241_1_1) or (L_digitata_M_contig24663_1_1 and L_digitata_M_contig24663_2_1) or (L_digitata_M_contig51509_1_1).
Subsystem: theophylline degradation

- an octanoyl-[acp] + a [lipoyl-carrier protein]-L-lysine -> a [lipoyl-carrier protein] N6-octanoyl-L-lysine + a soluble [acyl-carrier protein] + H+ in the cytosol. LipB, encoded by (L_digitata_M_contig133208_1_1) or (L_digitata_M_contig10088_1_1) or (L_digitata_M_contig56803_1_1 and L_digitata_M_contig23780_4_1 and L_digitata_M_contig27553_1_1) or (L_digitata_M_contig141131_1_1 and L_digitata_M_contig86838_2_1) or (L_digitata_M_contig5179_1_1).
- 2 S-adenosyl-L-methionine + a [lipoyl-carrier protein] N6-octanoyl-L-lysine + an [Fe-S] cluster scaffold protein carrying a [4Fe-4S]+2 cluster + 6 H+ + 2 a reduced ferredoxin [iron-sulfur] cluster -> 4 Fe2+ + 2 an oxidized ferredoxin [iron-sulfur] cluster + a [lipoyl-carrier protein]-N6-[(R)-dihydrolipoyl]-L-lysine + 2 5'-deoxyadenosine + 2 L-methionine + an [Fe-S] cluster scaffold protein + 2 S2- in the cytosol. LS, encoded by (L_digitata_M_contig24625_1_1) or (L_digitata_M_contig141131_1_1 and L_digitata_M_contig86838_2_1) or (L_digitata_M_contig84783_1_1) or (L_digitata_M_contig2411_8_1) or (L_digitata_M_contig434_8_1 and L_digitata_M_contig6111_1_1) or (L_digitata_M_contig18503_1_1) or (L_digitata_M_contig41285_1_1) or (L_digitata_M_contig16531_1_1) or (L_digitata_M_contig2411_8_1 and L_digitata_M_contig4270_1_5 and L_digitata_M_contig21687_1_1) or (L_digitata_M_contig134469_1_1 and L_digitata_M_contig91477_1_1) or (L_digitata_M_contig35118_1_1) or (L_digitata_M_contig10088_1_1) or (L_digitata_M_contig21687_1_1) or (L_digitata_M_contig6111_1_1) or (L_digitata_M_contig86838_2_1 and L_digitata_M_contig141131_1_1 and L_digitata_M_contig134469_1_1 and L_digitata_M_contig80630_1_1 and L_digitata_M_contig91477_1_1) or (L_digitata_M_contig35118_1_1 and L_digitata_M_contig16531_1_1 and L_digitata_M_contig24625_1_1) or (L_digitata_M_contig65181_2_1).
Subsystem: lipoate biosynthesis and incorporation I

- S-adenosyl-L-methionine + catechol -> guaiacol + S-adenosyl-L-homocysteine + H+ in the cytosol. catecho O-methyltransferase, encoded by (L_digitata_M_contig5451_3_2) or (L_digitata_M_contig2568_1_1).
Subsystem: guaiacol biosynthesis

- a 3,5,7,9,11,13,15-hepta-oxo-hexadecanoyl-[PKS-acp] + NADPH + H+ -> 9-hydroxy-3,5,7,11,13,15-hexaoxohexadecanoyl-[PKS-acp] + NADP+ in the cytosol. RXN1A0-6303, encoded by (L_digitata_M_contig139905_1_1) or (L_digitata_M_contig5306_3_1).
Subsystem: actinorhodin biosynthesis

- all-trans-lycopene -> δ-carotene in the cytosol. rxn04772, encoded by (L_digitata_M_contig7039_3_1 and L_digitata_M_contig82274_1_1 and L_digitata_M_contig7047_1_1) or (L_digitata_M_contig82274_1_1 and L_digitata_M_contig7039_3_1) or (L_digitata_M_contig7039_3_1 and L_digitata_M_contig82274_1_1 and L_digitata_M_contig7047_1_1 and L_digitata_M_contig51864_1_1) or (L_digitata_M_contig82274_1_1 and L_digitata_M_contig7047_1_1 and L_digitata_M_contig7039_3_1 and L_digitata_M_contig51864_1_1 and L_digitata_M_contig143916_1_1).
- δ-carotene -> α-carotene in the cytosol. rxn04771, encoded by (L_digitata_M_contig82274_1_1 and L_digitata_M_contig7039_3_1) or (L_digitata_M_contig7039_3_1 and L_digitata_M_contig82274_1_1 and L_digitata_M_contig7047_1_1 and L_digitata_M_contig51864_1_1).
Subsystem: delta-carotene biosynthesis

- all-trans-lycopene -> γ-carotene in the cytosol. rxn03646, encoded by (L_digitata_M_contig82274_1_1 and L_digitata_M_contig7039_3_1) or (L_digitata_M_contig7039_3_1 and L_digitata_M_contig82274_1_1 and L_digitata_M_contig7047_1_1 and L_digitata_M_contig51864_1_1).
Subsystem: chlorobactene biosynthesis

- all-trans-lycopene -> γ-carotene in the cytosol. rxn03646, encoded by (L_digitata_M_contig82274_1_1 and L_digitata_M_contig7039_3_1) or (L_digitata_M_contig7039_3_1 and L_digitata_M_contig82274_1_1 and L_digitata_M_contig7047_1_1 and L_digitata_M_contig51864_1_1).
- γ-carotene -> β-carotene in the cytosol. rxn11574, encoded by (L_digitata_M_contig82274_1_1 and L_digitata_M_contig7039_3_1) or (L_digitata_M_contig7039_3_1 and L_digitata_M_contig82274_1_1 and L_digitata_M_contig7047_1_1 and L_digitata_M_contig51864_1_1).
Subsystem: isorenieratene biosynthesis I (actinobacteria)

- all-trans-lycopene -> γ-carotene in the cytosol. rxn03646, encoded by (L_digitata_M_contig82274_1_1 and L_digitata_M_contig7039_3_1) or (L_digitata_M_contig7039_3_1 and L_digitata_M_contig82274_1_1 and L_digitata_M_contig7047_1_1 and L_digitata_M_contig51864_1_1).
- γ-carotene -> β-carotene in the cytosol. rxn11574, encoded by (L_digitata_M_contig82274_1_1 and L_digitata_M_contig7039_3_1) or (L_digitata_M_contig7039_3_1 and L_digitata_M_contig82274_1_1 and L_digitata_M_contig7047_1_1 and L_digitata_M_contig51864_1_1).
Subsystem: beta-carotene biosynthesis